Pathway: Thiamine metabolism - Bacteroides stercoris
KEGG pathway bste00730
Organism: Bacteroides stercoris (Prokaryotes > Bacteria > Bacteroidota > Bacteroides)
Projected from a reference pathway through KEGG orthologs, so not all of it need apply to this organism.
Class: Metabolism > Metabolism of cofactors and vitamins

Thiamine biosynthesis, prokaryotes, AIR (+ DXP/tyrosine) => TMP/TPP (module M00127, partly present)
1. Sulfur-carrier protein => Adenylyl-[sulfur-carrier protein]. Reaction R07459. No gene is listed for this step.
2. Adenylyl-[sulfur-carrier protein] => Thiocarboxy-[sulfur-carrier protein]. Reaction R07461. No gene is listed for this step.
3. New starting compound: L-Tyrosine => Iminoglycine. L-Tyrosine + S-Adenosyl-L-methionine + Reduced acceptor <=> Iminoglycine + 4-Cresol + 5'-Deoxyadenosine + L-Methionine + Acceptor (R10246, EC 4.1.99.19). Catalysed by 2-iminoacetate synthase: thiH (K6V31_02705).
4. 1-Deoxy-D-xylulose 5-phosphate + Iminoglycine + Thiocarboxy-[sulfur-carrier protein] => 2-[(2R,5Z)-2-Carboxy-4-methylthiazol-5(2H)-ylidene]ethyl phosphate. 1-Deoxy-D-xylulose 5-phosphate + Iminoglycine + Thiocarboxy-[sulfur-carrier protein] <=> 2-[(2R,5Z)-2-Carboxy-4-methylthiazol-5(2H)-ylidene]ethyl phosphate + Sulfur-carrier protein + 2 H2O (R10247, EC 2.8.1.10). Catalysed by thiazole synthase: K6V31_02715.
5. 2-[(2R,5Z)-2-Carboxy-4-methylthiazol-5(2H)-ylidene]ethyl phosphate => 2-(2-Carboxy-4-methylthiazol-5-yl)ethyl phosphate. Reaction R09977. No gene is listed for this step.
6. New starting compound: Aminoimidazole ribotide => 4-Amino-2-methyl-5-(phosphooxymethyl)pyrimidine. Aminoimidazole ribotide + S-Adenosyl-L-methionine <=> 4-Amino-2-methyl-5-(phosphooxymethyl)pyrimidine + 5'-Deoxyadenosine + L-Methionine + Formate + CO (R03472, EC 4.1.99.17). Catalysed by phosphomethylpyrimidine synthase: thiC (K6V31_02710).
7. 4-Amino-2-methyl-5-(phosphooxymethyl)pyrimidine => 4-Amino-5-hydroxymethyl-2-methylpyrimidine diphosphate. ATP + 4-Amino-2-methyl-5-(phosphooxymethyl)pyrimidine <=> ADP + 4-Amino-5-hydroxymethyl-2-methylpyrimidine diphosphate (R04509, EC 2.7.4.7). Catalysed by hydroxymethylpyrimidine/phosphomethylpyrimidine kinase: thiD (K6V31_02690).
8. 4-Amino-5-hydroxymethyl-2-methylpyrimidine diphosphate + 2-(2-Carboxy-4-methylthiazol-5-yl)ethyl phosphate => Thiamin monophosphate. 4-Amino-5-hydroxymethyl-2-methylpyrimidine diphosphate + 2-(2-Carboxy-4-methylthiazol-5-yl)ethyl phosphate <=> Thiamin monophosphate + Diphosphate + CO2 (R10712, EC 2.5.1.3). Catalysed by thiamine-phosphate pyrophosphorylase: K6V31_02695, K6V31_02720.
9. Thiamin monophosphate => Thiamin diphosphate. ATP + Thiamin monophosphate <=> ADP + Thiamin diphosphate (R00617, EC 2.7.4.16). Catalysed by thiamine-monophosphate kinase: thiL (K6V31_06640).

Thiamine salvage pathway, HMP/HET => TMP (module M00899, partly present)
1. 5-(2-Hydroxyethyl)-4-methylthiazole => 4-Methyl-5-(2-phosphooxyethyl)thiazole. Reaction R04448. No gene is listed for this step.
2. New starting compound: 4-Amino-5-hydroxymethyl-2-methylpyrimidine => 4-Amino-2-methyl-5-(phosphooxymethyl)pyrimidine. ATP + 4-Amino-5-hydroxymethyl-2-methylpyrimidine <=> ADP + 4-Amino-2-methyl-5-(phosphooxymethyl)pyrimidine (R03471, EC 2.7.1.49). Catalysed by hydroxymethylpyrimidine/phosphomethylpyrimidine kinase: thiD.
3. 4-Amino-2-methyl-5-(phosphooxymethyl)pyrimidine => 4-Amino-5-hydroxymethyl-2-methylpyrimidine diphosphate. Reaction R04509 (thiD), as in step 7 of module M00127.
4. 4-Amino-5-hydroxymethyl-2-methylpyrimidine diphosphate + 4-Methyl-5-(2-phosphooxyethyl)thiazole => Thiamin monophosphate. 4-Amino-5-hydroxymethyl-2-methylpyrimidine diphosphate + 4-Methyl-5-(2-phosphooxyethyl)thiazole <=> Diphosphate + Thiamin monophosphate (R03223, EC 2.5.1.3). Catalysed by thiamine-phosphate pyrophosphorylase: K6V31_02695, K6V31_02720.

Further reactions
- Thiamin monophosphate => Thiamine. Thiamin monophosphate + H2O <=> Thiamine + Orthophosphate (R02135, EC 3.1.3.1, 3.1.3.100). Catalysed by alkaline phosphatase: K6V31_10535, K6V31_11975, K6V31_14235; ribosome biogenesis GTPase / thiamine phosphate phosphatase: rsgA (K6V31_08640).
- Thiamine => Thiamin diphosphate. ATP + Thiamine <=> AMP + Thiamin diphosphate (R00619, EC 2.7.6.2). Catalysed by thiamine pyrophosphokinase: K6V31_08875.
- Thiamin diphosphate => Thiamin monophosphate. Thiamin diphosphate + H2O <=> Thiamin monophosphate + Orthophosphate (R00615, EC 3.6.1.-). Catalysed by ribosome biogenesis GTPase / thiamine phosphate phosphatase: rsgA.
- Thiamin diphosphate => Thiamin triphosphate. Thiamin diphosphate + ADP <=> Thiamin triphosphate + AMP (R11319, EC 2.7.4.3). Catalysed by adenylate kinase: K6V31_14520.
- D-Glyceraldehyde 3-phosphate + Pyruvate => 1-Deoxy-D-xylulose 5-phosphate. Pyruvate + D-Glyceraldehyde 3-phosphate <=> 1-Deoxy-D-xylulose 5-phosphate + CO2 (R05636, EC 2.2.1.7). Catalysed by 1-deoxy-D-xylulose-5-phosphate synthase: K6V31_06325, dxs (K6V31_08065).
